LPS lipid A biosynthesis in Brevibacillus invocatus

Class: Bacterial outer membrane biogenesis. Proteins placed by automatic annotation (unreviewed entries).

Member: UDP-N-acetylglucosamine diphosphorylase (EC 2.7.7.23); glucosamine-1-phosphate N-acetyltransferase (EC 2.3.1.157). Genes: glmU (EDM52_18655, A0A3M8C3K5), glmU (EDM52_00240, A0A3M8CNE6)
  N-acetyl-alpha-D-glucosamine 1-phosphate + UTP + H(+) = UDP-N-acetyl-alpha-D-glucosamine + diphosphate [RHEA:13509]
  alpha-D-glucosamine 1-phosphate + acetyl-CoA = N-acetyl-alpha-D-glucosamine 1-phosphate + CoA + H(+) [RHEA:13725]
